UDP-N-acetyl-alpha-D-glucosamine biosynthesis in Xanthomonas hortorum pv. vitians

Class: Nucleotide-sugar biosynthesis. Proteins placed by automatic annotation (unreviewed entries).

Sub-pathway: UDP-N-acetyl-alpha-D-glucosamine from N-acetyl-alpha-D-glucosamine 1-phosphate
Step 1 of 1: UDP-N-acetylglucosamine diphosphorylase (EC 2.7.7.23); glucosamine-1-phosphate N-acetyltransferase (EC 2.3.1.157). Genes: glmU_1 (CFBP498_14150, A0A6V7CKU3)
  N-acetyl-alpha-D-glucosamine 1-phosphate + UTP + H(+) = UDP-N-acetyl-alpha-D-glucosamine + diphosphate [RHEA:13509]
  alpha-D-glucosamine 1-phosphate + acetyl-CoA = N-acetyl-alpha-D-glucosamine 1-phosphate + CoA + H(+) [RHEA:13725]
